Phosphatidylethanolamine biosynthesis in Pontibacter korlensis

Class: Phospholipid metabolism. Proteins placed by automatic annotation (unreviewed entries).

Sub-pathway: phosphatidylethanolamine from CDP-diacylglycerol
Step 2 of 2: phosphatidylserine decarboxylase (EC 4.1.1.65). Genes: psd (PKOR_06945, A0A0E3ZEH9)
  a 1,2-diacyl-sn-glycero-3-phospho-L-serine + H(+) = a 1,2-diacyl-sn-glycero-3-phosphoethanolamine + CO2 [RHEA:20828]
